DNA damage response > nucleotide excision repair (NER) > multi-functional TFIIh complex > core module
Lotus japonicus, MapMan bin assignment (PLAZA 5.0)

Identifier: 14.6.3.2
Parent bin: DNA damage response > nucleotide excision repair (NER) > multi-functional TFIIh complex
Child terms with annotated genes: DNA damage response > nucleotide excision repair (NER) > multi-functional TFIIh complex > core module > subunit XPD (1); DNA damage response > nucleotide excision repair (NER) > multi-functional TFIIh complex > core module > subunit SSL1 (1); DNA damage response > nucleotide excision repair (NER) > multi-functional TFIIh complex > core module > subunit SSL2/XPB (1); DNA damage response > nucleotide excision repair (NER) > multi-functional TFIIh complex > core module > subunit TFB1 (2); DNA damage response > nucleotide excision repair (NER) > multi-functional TFIIh complex > core module > subunit TFB2 (1); DNA damage response > nucleotide excision repair (NER) > multi-functional TFIIh complex > core module > subunit TFB4 (1); DNA damage response > nucleotide excision repair (NER) > multi-functional TFIIh complex > core module > subunit TFB5 (2)

DNA damage response > nucleotide excision repair (NER) > multi-functional TFIIh complex > core module > subunit XPD (1):
Lj2g0021203

DNA damage response > nucleotide excision repair (NER) > multi-functional TFIIh complex > core module > subunit SSL1 (1):
Lj1g0025688

DNA damage response > nucleotide excision repair (NER) > multi-functional TFIIh complex > core module > subunit SSL2/XPB (1):
- Lj4g0015025

DNA damage response > nucleotide excision repair (NER) > multi-functional TFIIh complex > core module > subunit TFB1 (2):
Lj3g0026478 Lj5g0018758

DNA damage response > nucleotide excision repair (NER) > multi-functional TFIIh complex > core module > subunit TFB2 (1):
- Lj4g0017402

DNA damage response > nucleotide excision repair (NER) > multi-functional TFIIh complex > core module > subunit TFB4 (1):
Lj1g0021555

DNA damage response > nucleotide excision repair (NER) > multi-functional TFIIh complex > core module > subunit TFB5 (2):
- Lj4g0007995
- Lj4g0021147
